5-phospho-alpha-D-ribose 1-diphosphate biosynthesis in Aliidiomarina sanyensis

Class: Metabolic intermediate biosynthesis. Proteins placed by automatic annotation (unreviewed entries).

Sub-pathway: 5-phospho-alpha-D-ribose 1-diphosphate from D-ribose 5-phosphate (route I)
Step 1 of 1: ribose-phosphate diphosphokinase (EC 2.7.6.1). Genes: prs (CWE11_08410, A0A432WEX1)
  D-ribose 5-phosphate + ATP = 5-phospho-alpha-D-ribose 1-diphosphate + AMP + H(+) [RHEA:15609]

Not placed at a step:
Member: phosphopentomutase (EC 5.4.2.7). Genes: deoB (CWE11_02945, A0A432WPL3)
  alpha-D-ribose 1-phosphate = D-ribose 5-phosphate [RHEA:18793]
  2-deoxy-alpha-D-ribose 1-phosphate = 2-deoxy-D-ribose 5-phosphate [RHEA:27658]
